Organism: Megalodesulfovibrio gigas DSM 1382 = ATCC 19364. Proteins placed by automatic annotation (unreviewed entries).

Sub-pathway: L-homoserine from L-aspartate
Step 1 of 3: aspartate kinase (EC 2.7.2.4). Genes: DGI_2502 (T2GCD6)
  L-aspartate + ATP = 4-phospho-L-aspartate + ADP [RHEA:23776]
Step 2 of 3: aspartate-semialdehyde dehydrogenase (EC 1.2.1.11). Genes: asd (DGI_0412, T2G821)
  L-aspartate 4-semialdehyde + phosphate + NADP(+) = 4-phospho-L-aspartate + NADPH + H(+) [RHEA:24284]
Step 3 of 3: homoserine dehydrogenase (EC 1.1.1.3). Genes: DGI_2696 (T2GER4)
  L-homoserine + NADP(+) = L-aspartate 4-semialdehyde + NADPH + H(+) [RHEA:15761]

Sub-pathway: L-methionine from L-homocysteine (MetH route)
Step 1 of 1: methionine synthase (EC 2.1.1.13). Genes: acsE (DGI_3461, T2GEZ2)
  (6S)-5-methyl-5,6,7,8-tetrahydrofolate + L-homocysteine = (6S)-5,6,7,8-tetrahydrofolate + L-methionine [RHEA:11172]

Sub-pathway: O-acetyl-L-homoserine from L-homoserine
Step 1 of 1: homoserine O-acetyltransferase (EC 2.3.1.31). Genes: metXA (DGI_1327, T2GA72)
  L-homoserine + acetyl-CoA = O-acetyl-L-homoserine + CoA [RHEA:13701]

Pathway: L-methionine biosynthesis via de novo pathway (amino-acid biosynthesis) in Megalodesulfovibrio gigas DSM 1382 = ATCC 19364.
